Organism: Vaccinium macrocarpon
Source: MapMan bin assignment (PLAZA 5.0)

Genes assigned to this bin (2):
- vmacro08773
- vmacro20025

MapMan bin: Cellular respiration > tricarboxylic acid cycle > isocitrate dehydrogenase heterodimer > catalytic component
Identifier: 2.3.3.1
Parent bin: Cellular respiration > tricarboxylic acid cycle > isocitrate dehydrogenase heterodimer
